L-isoleucine biosynthesis in Synchytrium microbalum

Class: Amino-acid biosynthesis. Proteins placed by automatic annotation (unreviewed entries).

Sub-pathway: 2-oxobutanoate from L-threonine
Step 1 of 1: threonine ammonia-lyase (EC 4.3.1.19). Genes: SmJEL517_g05978 (A0A507BSW4), SmJEL517_g02545 (A0A507CBH3)
  L-threonine = 2-oxobutanoate + NH4(+) [RHEA:22108]

Sub-pathway: L-isoleucine from 2-oxobutanoate
Step 1 of 4: acetolactate synthase (EC 2.2.1.6). Genes: SMI143 (SmJEL517_g00143, A0A507CEU1)
  2 pyruvate + H(+) = (2S)-2-acetolactate + CO2 [RHEA:25249]
Step 3 of 4: dihydroxy-acid dehydratase (EC 4.2.1.9). Genes: ILV3 (SmJEL517_g02073, A0A507C2V3)
  (2R)-2,3-dihydroxy-3-methylbutanoate = 3-methyl-2-oxobutanoate + H2O [RHEA:24809]
  (2R,3R)-2,3-dihydroxy-3-methylpentanoate = (S)-3-methyl-2-oxopentanoate + H2O [RHEA:27694]

Not placed at a step:
Other members. Genes: ILV5 (SmJEL517_g00283, A0A507CFZ2), SMI284 (SmJEL517_g00284, A0A507CKC0)
